MapMan bin: Solute transport > carrier-mediated transport > DMT superfamily > NST-TPT group > nucleotide sugar transporter (CSTLP)
Species: Brachypodium distachyon
Database: MapMan bin assignment (PLAZA 5.0)
Identifier: 24.2.1.1.7
Parent bin: Solute transport > carrier-mediated transport > DMT superfamily > NST-TPT group

Genes assigned to this bin (2):
- LOC100823352 (CMP-sialic acid transporter 2)
- LOC100828771 (CMP-sialic acid transporter 1)
